Organism: Butyrivibrio fibrisolvens. Proteins placed by automatic annotation (unreviewed entries).

Sub-pathway: AMP from IMP
Step 1 of 2: adenylosuccinate synthase (EC 6.3.4.4). Genes: purA (CPT75_19295, A0A317G690)
  IMP + L-aspartate + GTP = N(6)-(1,2-dicarboxyethyl)-AMP + GDP + phosphate + 2 H(+) [RHEA:15753]
Step 2 of 2: adenylosuccinate lyase (EC 4.3.2.2). Genes: CPT75_19375 (A0A317G9A8)
  N(6)-(1,2-dicarboxyethyl)-AMP = fumarate + AMP [RHEA:16853]
  (2S)-2-[5-amino-1-(5-phospho-beta-D-ribosyl)imidazole-4-carboxamido]succinate = 5-amino-1-(5-phospho-beta-D-ribosyl)imidazole-4-carboxamide + fumarate [RHEA:23920]

Pathway: AMP biosynthesis via de novo pathway (purine metabolism) in Butyrivibrio fibrisolvens.
